A KEGG organism pathway
Organism: Kribbella sp. CA-293567 (Prokaryotes > Bacteria > Actinomycetota > Kribbella)
The steps and any description are KEGG's general ones. This genome's genes are matched to them by orthology.
Only part of this genome's gene assignments is listed here.

Reactions:
3-Hydroxy-3-(4-methylpent-3-en-1-yl)glutaryl-CoA => 7-Methyl-3-oxo-6-octenoyl-CoA. 3-Hydroxy-3-(4-methylpent-3-en-1-yl)glutaryl-CoA <=> 7-Methyl-3-oxo-6-octenoyl-CoA + Acetate (R08090, EC 4.1.3.4). Catalysed by hydroxymethylglutaryl-CoA lyase: OX958_00725.
(2E)-5-Methylhexa-2,4-dienoyl-CoA => 3-Hydroxy-5-methylhex-4-enoyl-CoA. (2E)-5-Methylhexa-2,4-dienoyl-CoA + H2O <=> 3-Hydroxy-5-methylhex-4-enoyl-CoA (R08093, EC 4.2.1.17). Catalysed by enoyl-CoA hydratase: OX958_12070, OX958_14405.
cis-2-Methyl-5-isopropylhexa-2,5-dienoyl-CoA => 3-Hydroxy-2,6-dimethyl-5-methylene-heptanoyl-CoA. cis-2-Methyl-5-isopropylhexa-2,5-dienoyl-CoA + H2O <=> 3-Hydroxy-2,6-dimethyl-5-methylene-heptanoyl-CoA (R06411, EC 4.2.1.17). Catalysed by enoyl-CoA hydratase: OX958_12070, OX958_14405.
trans-2-Methyl-5-isopropylhexa-2,5-dienoyl-CoA => 3-Hydroxy-2,6-dimethyl-5-methylene-heptanoyl-CoA. trans-2-Methyl-5-isopropylhexa-2,5-dienoyl-CoA + H2O <=> 3-Hydroxy-2,6-dimethyl-5-methylene-heptanoyl-CoA (R06412, EC 4.2.1.17). Catalysed by enoyl-CoA hydratase: OX958_12070, OX958_14405.

This pathway is Pinene, camphor and geraniol degradation - Kribbella sp. CA-293567.
KEGG pathway kri00907
Class: Metabolism > Metabolism of terpenoids and polyketides
